Pyrimidine synthesis in Bacteroides caccae ERR1022396
Subsystem of AGORA2 Bacteroides caccae ERR1022396, a genome-scale metabolic model of Bacteroides caccae ERR1022396, version 2.01. It holds 12 reactions and 19 genes.

- 2 ATP + L-glutamine + H2O + Bicarbonate => 2 ADP + Carbamoyl phosphate + L-glutamate + 2 H+ + phosphate in the cytosol. Carbamoyl-Phosphate Synthase (Glutamine-Hydrolysing) (EC 6.3.5.5), encoded by ERR1022396.contigs.RAST.CDS.1923 and (ERR1022396.contigs.RAST.CDS.1924 or ERR1022396.contigs.RAST.CDS.3959).
- L-aspartate + Carbamoyl phosphate => N-Carbamoyl-L-aspartate + H+ + phosphate in the cytosol. aspartate carbamoyltransferase (EC 2.1.3.2), encoded by ERR1022396.contigs.RAST.CDS.3779 or ERR1022396.contigs.RAST.CDS.3780.
- (S)-dihydroorotate + H2O <=> N-Carbamoyl-L-aspartate + H+ in the cytosol. Dihydroorotase (EC 3.5.2.3), encoded by ERR1022396.contigs.RAST.CDS.4512.
- ATP + L-glutamine + H2O + UTP => ADP + CTP + L-glutamate + 2 H+ + phosphate in the cytosol. CTP Synthase (Glutamine) (EC 6.3.4.2), encoded by ERR1022396.contigs.RAST.CDS.1107.
- (S)-dihydroorotate + Ubiquinone-8 => Orotate + Ubiquinol-8 in the cytosol. dihydoorotic acid dehydrogenase (quinone8) (EC 1.3.5.2), encoded by ERR1022396.contigs.RAST.CDS.3575 and ERR1022396.contigs.RAST.CDS.3576.
- Orotate + 5-Phospho-alpha-D-ribose 1-diphosphate => Orotidine 5-phosphate + Diphosphate in the cytosol. Orotidine-5-phosphate pyrophosphate phosphoribosyltransferase (EC 2.4.2.10), encoded by ERR1022396.contigs.RAST.CDS.3402.
- H+ + Orotidine 5-phosphate => CO2 + UMP in the cytosol. Orotidine-5-Phosphate Decarboxylase (EC 4.1.1.23), encoded by ERR1022396.contigs.RAST.CDS.4213.
- (S)-dihydroorotate + Menaquinone 8 => Menaquinol 8 + Orotate in the cytosol. dihydroorotic acid (menaquinone-8) (EC 1.3.5.2), encoded by ERR1022396.contigs.RAST.CDS.3576 and ERR1022396.contigs.RAST.CDS.3575.
- ATP + Uridine => ADP + H+ + UMP in the cytosol. Uridine Kinase (ATP:Uridine) (EC 2.7.1.213, 2.7.1.48), encoded by ERR1022396.contigs.RAST.CDS.760 or ERR1022396.contigs.RAST.CDS.4448.
- GTP + Uridine => GDP + H+ + UMP in the cytosol. uridine kinase (GTP:Uridine) (EC 2.7.1.48), encoded by ERR1022396.contigs.RAST.CDS.760 or ERR1022396.contigs.RAST.CDS.4448.
- ITP(3-) + Uridine => H+ + IDP(3-) + UMP in the cytosol. uridine kinase (ITP:Uridine) (EC 2.7.1.48), encoded by ERR1022396.contigs.RAST.CDS.4448 or ERR1022396.contigs.RAST.CDS.760.
- alpha-D-Ribose 5-phosphate + uracil <=> H2O + Pseudouridine 5-phosphate in the cytosol. yUMP synthetase (EC 4.2.1.70), encoded by (ERR1022396.contigs.RAST.CDS.4237 and ERR1022396.contigs.RAST.CDS.3006) or (ERR1022396.contigs.RAST.CDS.687 and unknown genes and ERR1022396.contigs.RAST.CDS.3875 and ERR1022396.contigs.RAST.CDS.3382 and ERR1022396.contigs.RAST.CDS.3963).

Genes: ERR1022396.contigs.RAST.CDS.3779, ERR1022396.contigs.RAST.CDS.3780, ERR1022396.contigs.RAST.CDS.1923, ERR1022396.contigs.RAST.CDS.1924, ERR1022396.contigs.RAST.CDS.3959, ERR1022396.contigs.RAST.CDS.1107, ERR1022396.contigs.RAST.CDS.3575, ERR1022396.contigs.RAST.CDS.3576, ERR1022396.contigs.RAST.CDS.4512, ERR1022396.contigs.RAST.CDS.4213, ERR1022396.contigs.RAST.CDS.3402, ERR1022396.contigs.RAST.CDS.760, ERR1022396.contigs.RAST.CDS.4448, ERR1022396.contigs.RAST.CDS.4237, ERR1022396.contigs.RAST.CDS.3006, ERR1022396.contigs.RAST.CDS.687, ERR1022396.contigs.RAST.CDS.3875, ERR1022396.contigs.RAST.CDS.3382, ERR1022396.contigs.RAST.CDS.3963